CMP-3-deoxy-D-manno-octulosonate biosynthesis in Litchfieldella anticariensis FP35 = DSM 16096

Class: Nucleotide-sugar biosynthesis. Proteins placed by automatic annotation (unreviewed entries).

Sub-pathway: CMP-3-deoxy-D-manno-octulosonate from 3-deoxy-D-manno-octulosonate and CTP
Step 1 of 1: 3-deoxy-manno-octulosonate cytidylyltransferase (EC 2.7.7.38). Genes: kdsB (L861_00830, S2KTM5)
  3-deoxy-alpha-D-manno-oct-2-ulosonate + CTP = CMP-3-deoxy-beta-D-manno-octulosonate + diphosphate [RHEA:23448]
